Cofactor and Prosthetic Group Biosynthesis in Mucilaginibacter polytrichastri RG4 7
Subsystem of EMBL GEMs Mucilaginibacter polytrichastri RG4 7, a genome-scale metabolic model of Mucilaginibacter polytrichastri RG4 7. It holds 106 reactions and 92 genes.
The model file names no subsystems; reactions are grouped by the subsystem or pathway that their identifiers have in BiGG, VMH, KEGG or MetaCyc, so a group may be only a fragment of its pathway.

1. 4-aminobenzoate synthase, EC 4.1.3.38
   4-amino-4-deoxychorismate => 4-Aminobenzoate + H+ + Pyruvate  (cytosol)
   Genes: WP_074489321.1

2. Dihydropteroate synthase, EC 2.5.1.15
   4-Aminobenzoate + 6-hydroxymethyl-dihydropterin pyrophosphate => Dihydropteroate + Diphosphate  (cytosol)
   Genes: WP_074490915.1

3. Dihydrofolate synthase, EC 6.3.2.17
   ATP + Dihydropteroate + L-Glutamate => ADP + 7,8-Dihydrofolate + H+ + Phosphate  (cytosol)
   Genes: WP_074487862.1

4. Dihydrofolate reductase, EC 1.5.1.3
   7,8-Dihydrofolate + H+ + NADPH <=> NADP+ + 5,6,7,8-Tetrahydrofolate  (cytosol)
   Genes: WP_074488298.1

5. 1-deoxy-D-xylulose 5-phosphate synthase, EC 2.2.1.7
   Glyceraldehyde 3-phosphate + H+ + Pyruvate => CO2 + 1-deoxy-D-xylulose 5-phosphate  (cytosol)
   Genes: WP_074493738.1

6. 1-deoxy-D-xylulose reductoisomerase, EC 1.1.1.267
   1-deoxy-D-xylulose 5-phosphate + H+ + NADPH => 2-C-methyl-D-erythritol 4-phosphate + NADP+  (cytosol)

7. 2-C-methyl-D-erythritol 4-phosphate cytidylyltransferase, EC 2.7.7.60
   2-C-methyl-D-erythritol 4-phosphate + CTP + H+ => 4-(cytidine 5'-diphospho)-2-C-methyl-D-erythritol + Diphosphate  (cytosol)
   Genes: WP_074488340.1

8. 4-(cytidine 5'-diphospho)-2-C-methyl-D-erythritol kinase, EC 2.7.1.148
   4-(cytidine 5'-diphospho)-2-C-methyl-D-erythritol + ATP => 2-phospho-4-(cytidine 5'-diphospho)-2-C-methyl-D-erythritol + ADP + H+  (cytosol)
   Genes: WP_074493129.1

9. 2-C-methyl-D-erythritol 2,4-cyclodiphosphate synthase, EC 4.6.1.12
   2-phospho-4-(cytidine 5'-diphospho)-2-C-methyl-D-erythritol => 2-C-methyl-D-erythritol 2,4-cyclodiphosphate + CMP  (cytosol)
   Genes: WP_074492532.1

10. 2C-methyl-D-erythritol 2,4 cyclodiphosphate dehydratase
   2-C-methyl-D-erythritol 2,4-cyclodiphosphate + NADH => 1-hydroxy-2-methyl-2-(E)-butenyl 4-diphosphate + H2O + NAD+  (cytosol)
   Genes: WP_074491965.1

11. 1-hydroxy-2-methyl-2-(E)-butenyl 4-diphosphate reductase (dmpp), EC 1.17.1.2
   H+ + 1-hydroxy-2-methyl-2-(E)-butenyl 4-diphosphate + NADH => Dimethylallyl diphosphate + H2O + NAD+  (cytosol)
   Genes: WP_074490253.1 or WP_074490889.1

12. Dimethylallyltranstransferase, EC 2.5.1.1
   Dimethylallyl diphosphate + Isopentenyl diphosphate => Geranyl diphosphate + Diphosphate  (cytosol)
   Genes: WP_074489584.1 or WP_074490941.1

13. Geranyltranstransferase, EC 2.5.1.10
   Geranyl diphosphate + Isopentenyl diphosphate => Farnesyl diphosphate + Diphosphate  (cytosol)
   Genes: WP_074489584.1 or WP_074490331.1 or WP_074490941.1

14. Octaprenyl pyrophosphate synthase, EC 2.5.1.90
   Farnesyl diphosphate + 5 Isopentenyl diphosphate => All-trans-Octaprenyl diphosphate + 5 Diphosphate  (cytosol)
   Genes: WP_074490941.1

15. 1,4-dihydroxy-2-naphthoate octaprenyltransferase, EC 2.5.1.74
   1,4-Dihydroxy-2-naphthoate + H+ + All-trans-Octaprenyl diphosphate => 2-Demethylmenaquinol 8 + CO2 + Diphosphate  (cytosol)
   Genes: WP_074488109.1 and WP_074488626.1

16. S-adenosylmethione:2-demthylmenaquinole methyltransferase (menaquinone 8), EC 2.1.1.163
   2-Demethylmenaquinol 8 + S-Adenosyl-L-methionine => S-Adenosyl-L-homocysteine + H+ + Menaquinol 8  (cytosol)
   Genes: WP_074488116.1

17. Undecaprenyl diphosphate synthase, EC 2.5.1, 2.5.1.31, 2.5.1.
   Farnesyl diphosphate + 8 Isopentenyl diphosphate => 8 Diphosphate + Undecaprenyl diphosphate  (cytosol)
   Genes: WP_074488125.1

18. Isopentenyl-diphosphate D-isomerase, EC 5.3.3.2
   Isopentenyl diphosphate <=> Dimethylallyl diphosphate  (cytosol)
   Genes: WP_074488971.1

19. 1-hydroxy-2-methyl-2-(E)-butenyl 4-diphosphate reductase (ipdp), EC 1.17.1.2
   H+ + 1-hydroxy-2-methyl-2-(E)-butenyl 4-diphosphate + NADH => H2O + Isopentenyl diphosphate + NAD+  (cytosol)
   Genes: WP_074490253.1 or WP_074490889.1

20. Pyridoxine 5'-phosphate synthase
   1-deoxy-D-xylulose 5-phosphate + NAD+ + O-Phospho-4-hydroxy-L-threonine => CO2 + H+ + 2 H2O + NADH + Pyridoxine 5'-phosphate + Phosphate  (cytosol)
   Genes: WP_074491234.1 or (WP_074490926.1 and WP_074491234.1)

21. Pyridoxine 5'-phosphate oxidase, EC 1.4.3.5
   O2 + Pyridoxine 5'-phosphate => Hydrogen peroxide + Pyridoxal 5'-phosphate  (cytosol)
   Genes: WP_074489831.1

22. D-alanine transaminase
   D-Alanine + Pyridoxal 5'-phosphate => Pyridoxamine 5'-phosphate + Pyruvate  (cytosol)
   Genes: WP_074492603.1

23. Hypothetical enyme, EC 3.1.3.74
   H2O + Pyridoxamine 5'-phosphate => Phosphate + Pyridoxamine  (cytosol)
   Genes: WP_074489513.1

24. Pyridoxamine 5'-phosphate oxidase, EC 1.4.3.5
   H2O + O2 + Pyridoxamine 5'-phosphate => Hydrogen peroxide + Ammonium + Pyridoxal 5'-phosphate  (cytosol)
   Genes: WP_074489831.1

25. Alanine transaminase
   L-Alanine + Pyridoxal 5'-phosphate => Pyridoxamine 5'-phosphate + Pyruvate  (cytosol)
   Genes: WP_074492603.1

26. Pyridoxal 5-phosphate phosphatase, EC 3.1.3.74
   H2O + Pyridoxal 5'-phosphate => Phosphate + Pyridoxal  (cytosol)
   Genes: WP_074489513.1

27. Pyridoxal kinase, EC 2.7.1.35
   ATP + Pyridoxal => ADP + H+ + Pyridoxal 5'-phosphate  (cytosol)

28. Pyridoxine 5-phosphate phosphatase, EC 3.1.3.74
   H2O + Pyridoxine 5'-phosphate => Phosphate + Pyridoxine  (cytosol)
   Genes: WP_074489513.1

29. S-adenosylmethione:2-demethylmenaquinone methyltransferase
   2-Demethylmenaquinone 8 + S-Adenosyl-L-methionine => S-Adenosyl-L-homocysteine + H+ + Menaquinone 8  (cytosol)
   Genes: WP_074489142.1

30. L-aspartate oxidase
   L-Aspartate + Menaquinone 8 => H+ + Iminoaspartate + Menaquinol 8  (cytosol)
   Genes: WP_074491721.1

31. Quinolinate synthase, EC 2.5.1.72
   Dihydroxyacetone phosphate + Iminoaspartate => 2 H2O + Phosphate + Quinolinate  (cytosol)
   Genes: WP_074491723.1

32. Nicotinate-nucleotide diphosphorylase (carboxylating), EC 2.4.2.19
   2 H+ + 5-Phospho-alpha-D-ribose 1-diphosphate + Quinolinate => CO2 + Nicotinate D-ribonucleotide + Diphosphate  (cytosol)
   Genes: WP_074488147.1

33. Aspartate 1-decarboxylase, EC 4.1.1.15
   L-Aspartate + H+ => Beta-Alanine + CO2  (cytosol)
   Genes: WP_074492403.1

34. Pantothenate synthase, EC 6.3.2.1
   Beta-Alanine + ATP + (R)-Pantoate => AMP + H+ + (R)-Pantothenate + Diphosphate  (cytosol)
   Genes: WP_074492405.1

35. Pantothenate kinase, EC 2.7.1.33
   ATP + (R)-Pantothenate => D-4'-Phosphopantothenate + ADP + H+  (cytosol)
   Genes: WP_074489221.1 or WP_074492582.1

36. Phosphopantothenate-cysteine ligase, EC 6.3.2.5
   D-4'-Phosphopantothenate + CTP + L-Cysteine => N-((R)-4-Phosphopantothenoyl)-L-cysteine + CMP + H+ + Diphosphate  (cytosol)
   Genes: WP_074493564.1

37. Phosphopantothenoylcysteine decarboxylase, EC 4.1.1.36
   N-((R)-4-Phosphopantothenoyl)-L-cysteine + H+ => CO2 + Pantetheine 4'-phosphate  (cytosol)
   Genes: WP_074493564.1

38. Pantetheine-phosphate adenylyltransferase, EC 2.7.7.3
   ATP + H+ + Pantetheine 4'-phosphate => Dephospho-CoA + Diphosphate  (cytosol)
   Genes: WP_074488567.1

39. Dephospho-CoA kinase, EC 2.7.1.24
   ATP + Dephospho-CoA => ADP + CoA + H+  (cytosol)
   Genes: WP_074488287.1

40. L-aspartate oxidase
   L-Aspartate + Ubiquinone-8 => H+ + Iminoaspartate + Ubiquinol-8  (cytosol)
   Genes: WP_074491721.1

41. L-aspartate oxidase, EC 1.5.99
   L-Aspartate + Fumarate => H+ + Iminoaspartate + Succinate  (cytosol)
   Genes: WP_074491721.1

42. L-aspartate oxidase, EC 1.4.3.16
   L-Aspartate + O2 => H+ + Hydrogen peroxide + Iminoaspartate  (cytosol)
   Genes: WP_074491721.1

43. Biotin synthase (ala-L producing)
   L-Cysteine + Dethiobiotin => L-Alanine + Biotin + 2 H+  (cytosol)
   Genes: WP_074489117.1

44. Biotin synthase, EC 2.8.1.6
   Dethiobiotin + 2 Sulfur <=> Biotin + Hydrogen sulfide  (cytosol)

45. Biotin synthase, EC 2.8.1.6
   S-Adenosyl-L-methionine + Dethiobiotin + Sulfur => Biotin + 5'-Deoxyadenosine + H+ + L-Methionine  (cytosol)
   Genes: WP_074489117.1

46. 5'-deoxyadenosine nuclosidase
   5'-Deoxyadenosine + H2O => 5'-deoxyribose + Adenine  (cytosol)

47. 3,4-Dihydroxy-2-butanone-4-phosphate synthase, EC 4.1.99.12
   D-Ribulose 5-phosphate => 3,4-dihydroxy-2-butanone 4-phosphate + Formate + H+  (cytosol)
   Genes: WP_074490816.1

48. Riboflavin synthase, EC 2.5.1.78
   4-(1-D-Ribitylamino)-5-aminouracil + 3,4-dihydroxy-2-butanone 4-phosphate => 6,7-Dimethyl-8-(1-D-ribityl)lumazine + 2 H2O + Phosphate  (cytosol)
   Genes: WP_074490973.1

49. Riboflavin synthase, EC 2.5.1.9
   2 6,7-Dimethyl-8-(1-D-ribityl)lumazine => 4-(1-D-Ribitylamino)-5-aminouracil + Riboflavin  (cytosol)
   Genes: WP_074490973.1

50. Riboflavin kinase, EC 2.7.1.26
   ATP + Riboflavin => ADP + FMN + H+  (cytosol)
   Genes: WP_074490531.1

51. FMN adenylyltransferase, EC 2.7.7.2
   ATP + FMN + H+ => FAD + Diphosphate  (cytosol)
   Genes: WP_074490531.1

52. FMN reductase, EC 1.5.1.42
   FMN + H+ + NADH => Reduced FMN + NAD+  (cytosol)
   Genes: WP_074490164.1 or WP_074490662.1

53. FMN reductase, EC 1.5.1.39
   FMN + H+ + NADPH => Reduced FMN + NADP+  (cytosol)
   Genes: WP_074490164.1

54. Erythrose 4-phosphate dehydrogenase, EC 1.2.1.72
   D-Erythrose 4-phosphate + H2O + NAD+ <=> 4-Phospho-D-erythronate + 2 H+ + NADH  (cytosol)
   Genes: WP_074490231.1 or WP_074490595.1

55. Erythronate 4-phosphate (4per) dehydrogenase, EC 1.1.1.290
   4-Phospho-D-erythronate + NAD+ <=> H+ + NADH + 2-Oxo-3-hydroxy-4-phosphobutanoate  (cytosol)
   Genes: WP_074491228.1

56. O-Phospho-4-hydroxy-L-threonine:2-oxoglutarate aminotransferase, EC 2.6.1.52
   L-Glutamate + 2-Oxo-3-hydroxy-4-phosphobutanoate <=> 2-Oxoglutarate + O-Phospho-4-hydroxy-L-threonine  (cytosol)
   Genes: WP_074489306.1

57. 4-Hydroxy-L-threonine synthase, EC 4.2.3.1
   H2O + O-Phospho-4-hydroxy-L-threonine => 4-Hydroxy-L-threonine + Phosphate  (cytosol)
   Genes: WP_074491472.1

58. 4-Hydroxy-L-threonine kinase, EC 2.7.1
   4-Hydroxy-L-threonine + ATP => ADP + H+ + O-Phospho-4-hydroxy-L-threonine  (cytosol)

59. GDP diphosphokinase, EC 2.7.6.5
   ATP + GDP => AMP + H+ + Guanosine 3',5'-bis(diphosphate)  (cytosol)
   Genes: WP_074488152.1

60. Guanosine-3',5'-bis(diphosphate) 3'-diphosphatase, EC 3.1.7.2
   H2O + Guanosine 3',5'-bis(diphosphate) => GDP + Diphosphate  (cytosol)
   Genes: WP_074488171.1

61. Glutathione oxidoreductase, EC 1.8.1.7
   Oxidized glutathione + H+ + NADPH <=> 2 Reduced glutathione + NADP+  (cytosol)
   Genes: WP_074488629.1 or WP_074491127.1

62. Glutathione hydralase (periplasmic), EC 3.4.19, 3.4.19.13
   Reduced glutathione + H2O => Cys-Gly + L-Glutamate  (periplasm)
   Genes: WP_074490487.1

63. GTP cyclohydrolase I, EC 3.5.4.16
   GTP + H2O => 2-Amino-4-hydroxy-6-(erythro-1,2,3-trihydroxypropyl)dihydropteridine triphosphate + Formate + H+  (cytosol)
   Genes: WP_074488973.1 or WP_074491164.1

64. Dihydroneopterin triphosphate pyrophosphatase, EC 3.6.1.67
   2-Amino-4-hydroxy-6-(erythro-1,2,3-trihydroxypropyl)dihydropteridine triphosphate + H2O => Dihydroneopterin monophosphate + H+ + Diphosphate  (cytosol)
   Genes: WP_074488566.1 or WP_074490124.1 or WP_074491923.1 or WP_074492468.1

65. Dihydroneopterin monophosphate dephosphorylase, EC 3.6.1.-
   Dihydroneopterin monophosphate + H2O => Dihydroneopterin + Phosphate  (cytosol)
   Genes: WP_074490124.1 or WP_074491923.1

66. Dihydroneopterin aldolase reversible, EC 4.1.2.25
   Dihydroneopterin <=> 6-hydroxymethyl dihydropterin + Glycolaldehyde  (cytosol)
   Genes: WP_074488618.1 or WP_074488631.1

67. 6-hydroxymethyl-dihydropterin pyrophosphokinase, EC 2.7.6.3
   6-hydroxymethyl dihydropterin + ATP => 6-hydroxymethyl-dihydropterin pyrophosphate + AMP + H+  (cytosol)
   Genes: WP_074488315.1

68. GTP cyclohydrolase II (25drapp), EC 3.5.4.25
   GTP + 3 H2O => 2,5-Diamino-6-(ribosylamino)-4-(3H)-pyrimidinone 5'-phosphate + Formate + 2 H+ + Diphosphate  (cytosol)
   Genes: WP_074490816.1

69. Diaminohydroxyphosphoribosylaminopryrimidine deaminase (25drapp), EC 3.5.4.26
   2,5-Diamino-6-(ribosylamino)-4-(3H)-pyrimidinone 5'-phosphate + H+ + H2O => 5-Amino-6-(5'-phosphoribosylamino)uracil + Ammonium  (cytosol)
   Genes: WP_074489121.1

70. 5-amino-6-(5-phosphoribosylamino)uracil reductase, EC 1.1.1.193
   5-Amino-6-(5'-phosphoribosylamino)uracil + H+ + NADPH => 5-Amino-6-(5'-phosphoribitylamino)uracil + NADP+  (cytosol)
   Genes: WP_074489121.1

71. Pyrimidine phosphatase, EC 3.1.3.-
   5-Amino-6-(5'-phosphoribitylamino)uracil + H2O => 4-(1-D-Ribitylamino)-5-aminouracil + Phosphate  (cytosol)

72. GTP diphosphokinase, EC 2.7.6.5
   ATP + GTP => AMP + Guanosine 3'-diphosphate 5'-triphosphate + H+  (cytosol)
   Genes: WP_074488152.1

73. Guanosine 3'-diphosphate 5'-triphosphate 3'-diphosphatase, EC 3.1.7.2
   Guanosine 3'-diphosphate 5'-triphosphate + H2O => GTP + Diphosphate  (cytosol)
   Genes: WP_074488171.1

74. Lipoyl(octanoyl) transferase
   H+ + Octanoyl-ACP (n-C8:0ACP) => Acyl carrier protein + Octanoate (protein bound)  (cytosol)
   Genes: WP_074492654.1

75. Lipoate synthase
   [4Fe-4S] iron-sulfur cluster + 2 S-Adenosyl-L-methionine + H+ + NAD+ + Octanoate (protein bound) => [2Fe-2S] iron-sulfur cluster + 2 5'-Deoxyadenosine + 2 Fe2+ + Lipoate (protein bound) + 2 L-Methionine + NADH  (cytosol)
   Genes: WP_074490970.1

76. Biotin synthase
   [2Fe-2S] iron-sulfur cluster + S-Adenosyl-L-methionine + Dethiobiotin => [2Fe-1S] desulfurated iron-sulfur cluster + Biotin + 5'-Deoxyadenosine + H+ + L-Methionine  (cytosol)
   Genes: WP_074489117.1

77. ISC [2Fe-2S] regeneration
   [2Fe-1S] desulfurated iron-sulfur cluster + IscS with bound sulfur + IscU scaffold protein => 4 H+ + IscS sulfur acceptor protein + IscU with bound [2Fe-2S] cluster  (cytosol)
   Genes: WP_074489858.1 and WP_074489859.1

78. ISC Cysteine desulfuration
   L-Cysteine + IscS sulfur acceptor protein => L-Alanine + IscS with bound sulfur  (cytosol)
   Genes: WP_074488291.1 or WP_074489858.1 or WP_074490193.1

79. ISC [2Fe-2S] Synthesis II
   FADH2 + 2 Fe2+ + 2 IscS with bound sulfur + IscU with bound [2Fe-2S] cluster => FAD + 6 H+ + 2 IscS sulfur acceptor protein + IscU with two bound [2Fe-2S] clusters  (cytosol)

80. ISC [4Fe-4S] Reduction
   FADH2 + 2 H+ + IscU with two bound [2Fe-2S] clusters => FAD + IscU with bound [4Fe-4S] cluster  (cytosol)
   Genes: WP_074489859.1

81. ISC [4Fe-4S] Transfer
   4 H+ + IscU with bound [4Fe-4S] cluster => [4Fe-4S] iron-sulfur cluster + IscU scaffold protein  (cytosol)
   Genes: WP_074489859.1 and WP_074489860.1

82. ISC [2Fe-2S] Transfer
   4 H+ + IscU with bound [2Fe-2S] cluster => [2Fe-2S] iron-sulfur cluster + IscU scaffold protein  (cytosol)
   Genes: WP_074489859.1 and WP_074489860.1

83. Ferrochelatase, EC 4.99.1.1
   Fe2+ + Protoporphyrin => 2 H+ + Protoheme  (cytosol)
   Genes: WP_074490888.1

84. Sirohydrochlorin ferrochelatase, EC 4.99.1.4
   Fe2+ + Sirohydrochlorin => 3 H+ + Siroheme  (cytosol)
   Genes: WP_074488418.1

85. 3-methyl-2-oxobutanoate hydroxymethyltransferase, EC 2.1.2.11
   3-Methyl-2-oxobutanoate + H2O + 5,10-Methylenetetrahydrofolate => 2-Dehydropantoate + 5,6,7,8-Tetrahydrofolate  (cytosol)
   Genes: WP_074487486.1

86. 2-dehydropantoate 2-reductase, EC 1.1.1.169
   2-Dehydropantoate + H+ + NADPH => NADP+ + (R)-Pantoate  (cytosol)
   Genes: WP_074491109.1

87. NAD diphosphatase, EC 3.6.1.9
   H2O + NAD+ => AMP + 2 H+ + NMN  (cytosol)
   Genes: WP_074490296.1

88. Nicotinamide-nucleotide adenylyltransferase, EC 2.7.7.18
   ATP + H+ + NMN => NAD+ + Diphosphate  (cytosol)
   Genes: WP_074492203.1 or WP_074492364.1

89. NAD kinase, EC 2.7.1.23
   ATP + NAD+ => ADP + H+ + NADP+  (cytosol)
   Genes: WP_074488122.1

90. NAD synthase (nh3), EC 6.3.1.5
   ATP + Deamino-NAD+ + Ammonium => AMP + H+ + NAD+ + Diphosphate  (cytosol)
   Genes: WP_074490492.1

91. Nicotinamidase, EC 3.5.1.19
   H2O + Nicotinamide => Nicotinate + Ammonium  (cytosol)
   Genes: WP_074490162.1

92. Ribosylnicotinamide kinase, EC 2.7.1.22
   ATP + N Ribosylnicotinamide C11H15N2O5 => ADP + H+ + NMN  (cytosol)
   Genes: WP_074489210.1 or WP_074492364.1

93. Thiamine kinase, EC 2.7.1.89
   ATP + Thiamin => ADP + H+ + Thiamin monophosphate  (cytosol)

94. Thiamine-phosphate kinase, EC 2.7.4.16
   ATP + Thiamin monophosphate => ADP + Thiamine diphosphate  (cytosol)
   Genes: WP_074493654.1

95. Coproporphyrinogen oxidase (O2 required), EC 1.3.3.3
   Coproporphyrinogen III + 2 H+ + O2 => 2 CO2 + 2 H2O + Protoporphyrinogen IX  (cytosol)
   Genes: WP_074489031.1 or WP_074490511.1

96. Protoporphyrinogen oxidase (aerobic), EC 1.3.3.4
   1.5 O2 + Protoporphyrinogen IX => 3 H2O + Protoporphyrin  (cytosol)
   Genes: WP_074489122.1 or WP_074490385.1

97. Oxygen Independent coproporphyrinogen-III oxidase, EC 1.3.99.22
   2 S-Adenosyl-L-methionine + Coproporphyrinogen III => 2 CO2 + 2 5'-Deoxyadenosine + 2 L-Methionine + Protoporphyrinogen IX  (cytosol)
   Genes: WP_074490115.1

98. Glutamate-1-semialdehyde aminotransferase, EC 5.4.3.8
   L-Glutamate 1-semialdehyde <=> 5-Amino-4-oxopentanoate  (cytosol)
   Genes: WP_074493513.1

99. Porphobilinogen synthase, EC 4.2.1.24
   2 5-Amino-4-oxopentanoate => H+ + 2 H2O + Porphobilinogen  (cytosol)
   Genes: WP_074490390.1

100. Hydroxymethylbilane synthase, EC 4.3.1.8
   H2O + 4 Porphobilinogen => Hydroxymethylbilane + 4 Ammonium  (cytosol)
   Genes: WP_074490391.1

101. Uroporphyrinogen-III synthase, EC 4.2.1.75
   Hydroxymethylbilane => H2O + Uroporphyrinogen III  (cytosol)
   Genes: WP_074488418.1 or WP_074491081.1

102. Uroporphyrinogen methyltransferase, EC 2.1.1.107
   2 S-Adenosyl-L-methionine + Uroporphyrinogen III => 2 S-Adenosyl-L-homocysteine + Dihydrosirohydrochlorin + H+  (cytosol)
   Genes: WP_074488418.1 or WP_074491081.1

103. Sirohydrochlorin dehydrogenase (NAD), EC 1.3.1.76
   Dihydrosirohydrochlorin + NAD+ => H+ + NADH + Sirohydrochlorin  (cytosol)
   Genes: WP_074488418.1

104. Uroporphyrinogen decarboxylase (uroporphyrinogen III), EC 4.1.1.37
   4 H+ + Uroporphyrinogen III => 4 CO2 + Coproporphyrinogen III  (cytosol)
   Genes: WP_074490386.1

105. Glutamyl-tRNA reductase, EC 1.2.1.70
   L-Glutamyl-tRNA(Glu) + H+ + NADPH => L-Glutamate 1-semialdehyde + NADP+ + TRNA (Glu)  (cytosol)
   Genes: WP_074490392.1

106. Glutamyl-tRNA synthetase, EC 6.1.1.24
   ATP + L-Glutamate + TRNA (Glu) => AMP + L-Glutamyl-tRNA(Glu) + Diphosphate  (cytosol)
   Genes: WP_074491239.1

Genes: WP_074491472.1, WP_074489321.1, WP_074492603.1, WP_074488116.1, WP_074489142.1, WP_074489121.1, WP_074492403.1, WP_074491721.1, WP_074489117.1, WP_074493129.1, WP_074489031.1, WP_074490511.1, WP_074490115.1, WP_074490816.1, WP_074488298.1, WP_074487862.1, WP_074488109.1, WP_074488626.1, WP_074488618.1, WP_074488631.1, WP_074490915.1, WP_074489584.1, WP_074490941.1, WP_074490253.1, WP_074490889.1, WP_074490124.1, WP_074491923.1, WP_074488566.1, WP_074492468.1, WP_074488287.1, WP_074491109.1, WP_074493738.1, WP_074490231.1, WP_074490595.1, WP_074490888.1, WP_074490531.1, WP_074490164.1, WP_074490662.1, WP_074493513.1, WP_074488152.1, WP_074488171.1, WP_074490392.1, WP_074491239.1, WP_074490331.1, WP_074488629.1, WP_074491127.1, WP_074490487.1, WP_074488973.1, WP_074491164.1, WP_074490391.1, WP_074488315.1, WP_074489513.1, WP_074489858.1, WP_074489859.1, WP_074489860.1, WP_074488291.1, WP_074490193.1, WP_074488971.1, WP_074492654.1, WP_074490970.1, WP_074491965.1, WP_074492532.1, WP_074488340.1, WP_074487486.1, WP_074490296.1, WP_074488122.1, WP_074490492.1, WP_074492203.1, WP_074492364.1, WP_074490162.1, WP_074488147.1, WP_074489306.1, WP_074492405.1, WP_074489831.1, WP_074491234.1, WP_074490926.1, WP_074491228.1, WP_074489221.1, WP_074492582.1, WP_074490390.1, WP_074493564.1, WP_074489122.1, WP_074490385.1, WP_074488567.1, WP_074491723.1, WP_074490973.1, WP_074489210.1, WP_074488418.1, WP_074493654.1, WP_074488125.1, WP_074491081.1, WP_074490386.1